Nitrate reduction (assimilation) in Rubellimicrobium roseum

Class: Nitrogen metabolism. Proteins placed by automatic annotation (unreviewed entries).

Other members. Genes: FHG71_01030 (A0A5C4NL81)
